A KEGG organism pathway
Organism: Catalinimonas niigatensis (Prokaryotes > Bacteria > Bacteroidota > Catalinimonas)
Genes are placed on KEGG's reference pathway by orthology. The organism may not use every step.
Only part of this genome's gene assignments is listed here.

## Reaction sequence 1 (genes listed for only part of it)
Step 1: D-Glyceraldehyde 3-phosphate + Pyruvate <=> 1-Deoxy-D-xylulose 5-phosphate. Pyruvate + D-Glyceraldehyde 3-phosphate <=> 1-Deoxy-D-xylulose 5-phosphate + CO2 (R05636, EC 2.2.1.7). Catalysed by 1-deoxy-D-xylulose-5-phosphate synthase: dxs (PZB72_16455).
Step 2: 1-Deoxy-D-xylulose 5-phosphate => 2-C-Methyl-D-erythritol 4-phosphate. Reaction R05688.
Step 3: 2-C-Methyl-D-erythritol 4-phosphate => 4-(Cytidine 5'-diphospho)-2-C-methyl-D-erythritol. Reaction R05633.
Step 4: 4-(Cytidine 5'-diphospho)-2-C-methyl-D-erythritol => 2-Phospho-4-(cytidine 5'-diphospho)-2-C-methyl-D-erythritol. 4-(Cytidine 5'-diphospho)-2-C-methyl-D-erythritol + ATP <=> 2-Phospho-4-(cytidine 5'-diphospho)-2-C-methyl-D-erythritol + ADP (R05634, EC 2.7.1.148). Catalysed by 4-diphosphocytidyl-2-C-methyl-D-erythritol kinase: ispE (PZB72_18290).
Step 5: 2-Phospho-4-(cytidine 5'-diphospho)-2-C-methyl-D-erythritol => 2-C-Methyl-D-erythritol 2,4-cyclodiphosphate. 2-Phospho-4-(cytidine 5'-diphospho)-2-C-methyl-D-erythritol <=> 2-C-Methyl-D-erythritol 2,4-cyclodiphosphate + CMP (R05637, EC 4.6.1.12). Catalysed by 2-C-methyl-D-erythritol 2,4-cyclodiphosphate synthase: ispF (PZB72_01385).
Step 6: 2-C-Methyl-D-erythritol 2,4-cyclodiphosphate => 1-Hydroxy-2-methyl-2-butenyl 4-diphosphate. 2-C-Methyl-D-erythritol 2,4-cyclodiphosphate + 2 Reduced ferredoxin <=> 1-Hydroxy-2-methyl-2-butenyl 4-diphosphate + H2O + 2 Oxidized ferredoxin (R08689, EC 1.17.7.1). Catalysed by (E)-4-hydroxy-3-methylbut-2-enyl-diphosphate synthase: ispG (PZB72_00660). Alternatively: 1-Hydroxy-2-methyl-2-butenyl 4-diphosphate + H2O + Oxidized flavodoxin <=> 2-C-Methyl-D-erythritol 2,4-cyclodiphosphate + Reduced flavodoxin (R10859, EC 1.17.7.3). Catalysed by (E)-4-hydroxy-3-methylbut-2-enyl-diphosphate synthase: ispG.
Step 7: 1-Hydroxy-2-methyl-2-butenyl 4-diphosphate => Isopentenyl diphosphate. Reaction R05884.
Step 8: Isopentenyl diphosphate <=> Dimethylallyl diphosphate. Reaction R01123.

## Further reactions
* trans,trans-Farnesyl diphosphate => di-trans,poly-cis-Undecaprenyl diphosphate. trans,trans-Farnesyl diphosphate + 8 Isopentenyl diphosphate <=> di-trans,poly-cis-Undecaprenyl diphosphate + 8 Diphosphate (R06447, EC 2.5.1.31). Catalysed by undecaprenyl diphosphate synthase: PZB72_13965.

This pathway is Terpenoid backbone biosynthesis - Catalinimonas niigatensis.
KEGG pathway cnq00900
Class: Metabolism > Metabolism of terpenoids and polyketides

Terpenoids, also known as isoprenoids, are a large class of natural products consisting of isoprene (C5) units. There are two biosynthetic pathways, the mevalonate pathway and the non-mevalonate pathway or the MEP/DOXP pathway, for the terpenoid building blocks: isopentenyl diphosphate (IPP) and dimethylallyl diphosphate (DMAPP). The action of prenyltransferases then generates higher-order building blocks: geranyl diphosphate (GPP), farsenyl diphosphate (FPP), and geranylgeranyl diphosphate (GGPP), which are the precursors of monoterpenoids (C10), sesquiterpenoids (C15), and diterpenoids (C20), respectively. Condensation of these building blocks gives rise to the precursors of sterols (C30) and carotenoids (C40). The MEP/DOXP pathway is absent in higher animals and fungi, but in green plants the MEP/DOXP and mevalonate pathways co-exist in separate cellular compartments. The MEP/DOXP pathway, operating in the plastids, is responsible for the formation of essential oil monoterpenes and linalyl acetate, some sesquiterpenes, diterpenes, and carotenoids and phytol. The mevalonate pathway, operating in the cytosol, gives rise to triterpenes, sterols, and most sesquiterpenes.
